GMP biosynthesis in Proteiniclasticum ruminis

Class: Purine metabolism. Proteins placed by automatic annotation (unreviewed entries).

Sub-pathway: GMP from XMP (L-Gln route)
Step 1 of 1: GMP synthase (glutamine-hydrolyzing) (EC 6.3.5.2). Genes: guaA (SAMN04488695_104118, A0A1I5BBI4)
  XMP + L-glutamine + ATP + H2O = GMP + L-glutamate + AMP + diphosphate + 2 H(+) [RHEA:11680]
